# Cutin, suberine and wax biosynthesis - Cystobacter fuscus
KEGG pathway cfus00073
Organism: Cystobacter fuscus (Prokaryotes > Bacteria > Myxococcota > Cystobacter)
Genes are placed on KEGG's reference pathway by orthology. The organism may not use every step.
Class: Metabolism > Lipid metabolism

Reactions:
  Long-chain acyl-CoA + Primary alcohol => Wax ester. Long-chain acyl-CoA + Long-chain alcohol <=> CoA + Wax ester (R13459, EC 2.3.1.75). Catalysed by wax synthase / diacylglycerol O-acyltransferase: CYFUS_001488.
  Long-chain acyl-CoA => Long-chain alcohol. Long-chain acyl-CoA + 2 NADPH + 2 H+ <=> Long-chain alcohol + 2 NADP+ + CoA (R10104, EC 1.2.1.84). Catalysed by alcohol-forming fatty acyl-CoA reductase: CYFUS_006500.
